Glycosylphosphatidylinositol (GPI)-anchor biosynthesis - Patella vulgata (common limpet)
KEGG pathway pvul00563
Organism: Patella vulgata (common limpet) (Eukaryotes > Animals > other Protostomes > Mollusks)
Derived from the reference map by orthology, which does not show that the pathway is active here.
Only part of this genome's gene assignments is listed here.
Class: Metabolism > Glycan biosynthesis and metabolism

GPI-anchor remodeling (module M00983, complete in this genome):
(1) C22970 => C22971. C22970 + H2O <=> C22971 + Hexadecanoic acid (R13398, EC 3.-.-.-). Catalysed by GPI inositol-deacylase: 126810531.
(2) C22971 => C22963. C22971 + H2O <=> C22963 + Ethanolamine phosphate (R13399, EC 3.1.-.-). Catalysed by ethanolamine phosphate phosphodiesterase: 126816101.
(3) C22963 => C22964. C22963 + H2O <=> C22964 + Unsaturated fatty acid (R13394, EC 3.1.1.-). Catalysed by post-GPI attachment to proteins factor 3: 126807903.
(4) C22964 => C22965. C22964 + Stearoyl-CoA <=> C22965 + CoA (R13396, EC 2.3.1.-). Catalysed by post-GPI attachment to proteins factor 2: 126830686, 126830687, 126830688.

Further reactions:
* 1-Phosphatidyl-D-myo-inositol => (GlcNAc)1 (Ino-P)1. UDP-N-acetyl-D-glucosamine + 1-Phosphatidyl-D-myo-inositol <=> UDP + G00143 (R05916, EC 2.4.1.198). Catalysed by phosphatidylinositol N-acetylglucosaminyltransferase subunit A: 126826997; phosphatidylinositol N-acetylglucosaminyltransferase subunit C: 126821762; phosphatidylinositol N-acetylglucosaminyltransferase subunit Q: 126811736.
* (GlcNAc)1 (Ino-P)1 => (GlcN)1 (Ino-P)1. G00143 + H2O <=> G00144 + Acetate (R05917, EC 3.5.1.89). Catalysed by N-acetylglucosaminylphosphatidylinositol deacetylase: 126823461.
* (GlcN)1 (Ino(acyl)-P)1 => (GlcN)1 (Ino(acyl)-P)1 (Man)1. Dolichyl phosphate D-mannose + G00145 <=> Dolichyl phosphate + G00146 (R05919, EC 2.4.1.-). Catalysed by GPI mannosyltransferase 1 subunit M: 126814553.
* (GlcN)1 (Ino(acyl)-P)1 (Man)1 <=> (GlcN)1 (Ino(acyl)-P)1 (Man)2. G00146 + Dolichyl phosphate D-mannose <=> G13128 + Dolichyl phosphate (R12350, EC 2.4.1.-). Catalysed by GPI mannosyltransferase 2: 126816175.
* (GlcN)1 (Ino(acyl)-P)1 (Man)2 <=> (GlcN)1 (Ino(acyl)-P)1 (Man)2 (EtN)1 (P)1. G13128 + Phosphatidylethanolamine <=> G00148 + 1,2-Diacyl-sn-glycerol (R12351, EC 2.7.-.-). Catalysed by GPI ethanolamine phosphate transferase 1: 126815689.
* (GlcN)1 (Ino(acyl)-P)1 (Man)2 (EtN)1 (P)1 => (GlcN)1 (Ino(acyl)-P)1 (Man)3 (EtN)1 (P)1. Dolichyl phosphate D-mannose + G00148 <=> Dolichyl phosphate + G00149 (R05922, EC 2.4.1.-). Catalysed by GPI mannosyltransferase 3: 126818736.
* (GlcN)1 (Ino(acyl)-P)1 (Man)3 (EtN)1 (P)1 => (GlcN)1 (Ino(acyl)-P)1 (Man)3 (EtN)2 (P)2. Phosphatidylethanolamine + G00149 <=> 1,2-Diacyl-sn-glycerol + G13044 (R08107, EC 2.7.-.-). Catalysed by GPI ethanolamine phosphate transferase 3 subunit O: 126817067.
* (GlcN)1 (Ino(acyl)-P)1 (Man)3 (EtN)2 (P)2 => (GlcN)1 (Ino(acyl)-P)1 (Man)3 (EtN)3 (P)3. Phosphatidylethanolamine + G13044 <=> 1,2-Diacyl-sn-glycerol + G13152 (R12702, EC 2.7.-.-). Catalysed by ethanolamine phosphate transferase 2 subunit G: 126818681.
* Dolichyl phosphate D-mannose + (GlcN)1 (Ino(acyl)-P)1 (Man)3 (EtN)1 (P)1 => (GlcN)1 (Ino(acyl)-P)1 (Man)4 (EtN)1 (P)1. Dolichyl phosphate D-mannose + G00149 <=> Dolichyl phosphate + G00140 (R07129, EC 2.4.1.-). Catalysed by GPI mannosyltransferase 4: 126828202.
* (GlcN)1 (Ino(acyl)-P)1 (Man)4 (EtN)1 (P)1 + Phosphatidylethanolamine => (GlcN)1 (Ino(acyl)-P)1 (Man)4 (EtN)2 (P)2. Phosphatidylethanolamine + G00140 <=> 1,2-Diacyl-sn-glycerol + G00141 (R05923, EC 2.7.-.-). Catalysed by GPI ethanolamine phosphate transferase 3 subunit O: 126817067.
* (GlcN)1 (Ino(acyl)-P)1 (Man)4 (EtN)2 (P)2 + Phosphatidylethanolamine => (GlcN)1 (Ino(acyl)-P)1 (Man)4 (EtN)3 (P)3. Phosphatidylethanolamine + G00141 <=> 1,2-Diacyl-sn-glycerol + G00151 (R05924, EC 2.7.-.-). Catalysed by ethanolamine phosphate transferase 2 subunit G: 126818681.
* C22972 => Hexadecanoic acid + C22966. C22972 + H2O <=> C22966 + Hexadecanoic acid (R12687, EC 3.-.-.-). Catalysed by GPI inositol-deacylase: 126810531.
* C22966 => C22967. C22966 + H2O <=> C22967 + Unsaturated fatty acid (R13395, EC 3.1.1.-). Catalysed by post-GPI attachment to proteins factor 3: 126807903.

Other genes on the map:
* 126816361: GPI-anchor transamidase subunit GAA1 [K05289]
* 126808498: GPI-anchor transamidase subunit K [K05290]
* 126828335: GPI-anchor transamidase subunit S [K05291]
* 126815026: GPI-anchor transamidase subunit T [K05292]
* 126816462: GPI-anchor transamidase subunit U [K05293]

Modules complete in this genome:
* GPI-anchor remodeling (M00983)
